A KEGG organism pathway
Organism: Escherichia coli BL21(DE3) (Prokaryotes > Bacteria > Enterobacteria > Escherichia)
Genes are placed on KEGG's reference pathway by orthology. The organism may not use every step.

[Reactions]
- L-Selenocysteine => L-Alanine + Hydrogen selenide. L-Selenocysteine + Reduced acceptor <=> Hydrogen selenide + L-Alanine + Acceptor (R03599, EC 4.4.1.16). Catalysed by cysteine desulfurase / selenocysteine lyase: sufS (B21_01639).
- Hydrogen selenide => Selenophosphoric acid. ATP + Hydrogen selenide + H2O <=> AMP + Selenophosphoric acid + Orthophosphate (R03595, EC 2.7.9.3). Catalysed by selenide, water dikinase: selD (B21_01721).
- L-Seryl-tRNA(Sec) + Selenophosphoric acid => L-Selenocysteinyl-tRNA(Sec). L-Seryl-tRNA(Sec) + Selenophosphoric acid <=> L-Selenocysteinyl-tRNA(Sec) + Orthophosphate (R08219, EC 2.9.1.1). Catalysed by L-seryl-tRNA(Ser) seleniumtransferase: selA (B21_03397).
- Selenate => Adenylyl selenate. ATP + Selenate <=> Diphosphate + Adenylyl selenate (R04929, EC 2.7.7.4). Catalysed by sulfate adenylyltransferase subunit 1: cysN (B21_02566); sulfate adenylyltransferase subunit 2: cysD (B21_02567).
- L-Selenocysteine => L-Selenocystathionine. O-Phosphorylhomoserine + L-Selenocysteine <=> L-Selenocystathionine + Orthophosphate (R04944, EC 2.5.1.48). Catalysed by cystathionine gamma-synthase: metB (B21_03774).
- L-Selenocystathionine => Selenohomocysteine. L-Selenocystathionine + H2O <=> Selenohomocysteine + Ammonia + Pyruvate (R04941, EC 4.4.1.13). Catalysed by cysteine-S-conjugate beta-lyase: metC (B21_02831); cysteine-S-conjugate beta-lyase: malY (B21_01581).
- Selenohomocysteine => L-Selenomethionine. Selenohomocysteine + 5-Methyltetrahydropteroyltri-L-glutamate <=> L-Selenomethionine + Tetrahydropteroyltri-L-glutamate (R09365, EC 2.1.1.13, 2.1.1.14). Catalysed by 5-methyltetrahydrofolate--homocysteine methyltransferase: metH (B21_03851); 5-methyltetrahydropteroyltriglutamate--homocysteine methyltransferase: metE (B21_03657).
- L-Selenomethionine => Selenomethionyl-tRNA(Met). ATP + L-Selenomethionine + tRNA(Met) <=> AMP + Diphosphate + Selenomethionyl-tRNA(Met) (R04773, EC 6.1.1.10). Catalysed by methionyl-tRNA synthetase: metG (B21_02002).
- L-Selenocysteine => L-Selenocystathionine. O-Succinyl-L-homoserine + L-Selenocysteine <=> L-Selenocystathionine + Succinate (R04946, EC 2.5.1.48). Catalysed by cystathionine gamma-synthase: metB.
- Selenate => Selenite. Selenite + H2O + Ferricytochrome c <=> Selenate + Ferrocytochrome c (R07229, EC 1.97.1.9). Catalysed by Tat-targeted selenate reductase subunit YnfE: ynfE (B21_01546); Tat-targeted selenate reductase subunit YnfF: ynfF (B21_01547); putative selenate reductase: ygfK (B21_02673); putative selenate reductase molybdopterin-binding subunit: xdhD (B21_02676); putative selenate reductase FAD-binding subunit: ygfM (B21_02675).
- Selenite => Hydrogen selenide. Hydrogen selenide + 3 NADP+ + 3 H2O <=> Selenite + 3 NADPH + 5 H+ (R03596, EC 1.8.1.9). Catalysed by thioredoxin reductase (NADPH): trxB (B21_00899).
- Methylselenic acid => Methaneselenol. 2 NADPH + 2 H+ + Methylselenic acid <=> 2 NADP+ + 2 H2O + Methaneselenol (R09372, EC 1.8.1.9). Catalysed by thioredoxin reductase (NADPH): trxB.

[Compounds on the reference map, across all species]
Protein; L-Alanine; Hydrogen selenide; Dimethyl selenide; Selenophosphoric acid; L-Selenomethionine; Selenomethionyl-tRNA(Met); Selenite; Adenylyl selenate; L-Selenocysteine; Se-Methyl-L-selenocysteine; Se-Methylselenomethionine; gamma-Glutamyl-Se-methylselenocysteine; Selenate; Selenohomocysteine; L-Selenocystathionine; Methaneselenol; L-Seryl-tRNA(Sec); L-Selenocysteinyl-tRNA(Sec); O-Phosphoseryl-tRNA(Sec); Selenodiglutathione; Glutathioselenol; Trimethylselenonium; 1-Methylseleno-N-acetyl-D-galactosamine; Methylselenic acid; Methylselenopyruvate; Methylselenocysteine Se-oxide

The pathway described above: Selenocompound metabolism - Escherichia coli BL21(DE3)
KEGG pathway ebe00450
Class: Metabolism > Metabolism of other amino acids
